Membrane Lipid Metabolism in Loktanella tamlensis DSM 26879
Subsystem of EMBL GEMs Loktanella tamlensis DSM 26879, a genome-scale metabolic model of Loktanella tamlensis DSM 26879. It holds 56 reactions and 28 genes.
The model file names no subsystems; reactions are grouped by the subsystem or pathway that their identifiers have in BiGG, VMH, KEGG or MetaCyc, so a group may be only a fragment of its pathway.

1. Acyl-CoA dehydrogenase (butanoyl-CoA) (ACOAD1f), EC 1.3.99.3
   Butanoyl-CoA + FAD <-> Crotonoyl-CoA + FADH2  (cytosol)
   Genes: WP_090199463.1 or WP_090201807.1

2. 3-hydroxyacyl-CoA dehydratase (3-hydroxybutanoyl-CoA) (ECOAH1), EC 4.2.1.55
   (S)-3-Hydroxybutanoyl-CoA <-> Crotonoyl-CoA + H2O  (cytosol)
   Genes: WP_090200697.1 or WP_090201316.1 or WP_090201548.1

3. Acyl-CoA dehydrogenase (hexanoyl-CoA) (ACOAD2f), EC 1.3.99.3
   FAD + Hexanoyl-CoA (n-C6:0CoA) <-> FADH2 + Trans-Hex-2-enoyl-CoA  (cytosol)
   Genes: WP_090199463.1 or WP_090201807.1

4. 3-hydroxyacyl-CoA dehydratase (3-hydroxyhexanoyl-CoA) (ECOAH2), EC 4.2.1.74
   (S)-3-Hydroxyhexanoyl-CoA <-> H2O + Trans-Hex-2-enoyl-CoA  (cytosol)
   Genes: WP_090200697.1 or WP_090201316.1 or WP_090201548.1

5. Acyl-CoA dehydrogenase (octanoyl-CoA) (ACOAD3f), EC 1.3.99.3
   FAD + Octanoyl-CoA (n-C8:0CoA) <-> FADH2 + Trans-Oct-2-enoyl-CoA  (cytosol)
   Genes: WP_090199463.1

6. 3-hydroxyacyl-CoA dehydratase (3-hydroxyoctanoyl-CoA) (ECOAH3), EC 4.2.1.74
   (S)-3-Hydroxyoctanoyl-CoA <-> H2O + Trans-Oct-2-enoyl-CoA  (cytosol)
   Genes: WP_090200697.1 or WP_090201316.1 or WP_090201548.1

7. Acyl-CoA dehydrogenase (dodecanoyl-CoA) (ACOAD5f), EC 1.3.99.3
   Dodecanoyl-CoA (n-C12:0CoA) + FAD -> Trans-Dodec-2-enoyl-CoA + FADH2  (cytosol)
   Genes: WP_090199463.1

8. 3-hydroxyacyl-CoA dehydratase (3-hydroxydodecanoyl-CoA) (ECOAH5), EC 4.2.1.74
   (S)-3-Hydroxydodecanoyl-CoA <-> Trans-Dodec-2-enoyl-CoA + H2O  (cytosol)
   Genes: WP_090200697.1 or WP_090201316.1 or WP_090201548.1

9. Acyl-CoA dehydrogenase (tetradecanoyl-CoA) (ACOAD6f), EC 1.3.99.3
   FAD + Tetradecanoyl-CoA (n-C14:0CoA) <-> FADH2 + Trans-Tetradec-2-enoyl-CoA  (cytosol)
   Genes: WP_090199463.1

10. 3-cis-2-trans-enoyl-CoA isomerase (CTECOAI6), EC 5.3.3.8
   Tetradecenoyl-CoA (n-C14:1CoA) <-> Trans-Tetradec-2-enoyl-CoA  (cytosol)
   Genes: WP_090198323.1 or WP_090201316.1 or WP_090201548.1

11. 3-hydroxyacyl-CoA dehydratase (3-hydroxytetradecanoyl-CoA) (ECOAH6), EC 4.2.1.74
   (S)-3-Hydroxytetradecanoyl-CoA <-> H2O + Trans-Tetradec-2-enoyl-CoA  (cytosol)
   Genes: WP_090200697.1 or WP_090201316.1 or WP_090201548.1

12. Acyl-CoA dehydrogenase (octadecanoyl-CoA) (ACOAD8f)
   FAD + Stearoyl-CoA (n-C18:0CoA) <-> FADH2 + Trans-Octadec-2-enoyl-CoA  (cytosol)
   Genes: WP_090199463.1

13. 3-cis-2-trans-enoyl-CoA isomerase (CTECOAI8), EC 5.3.3.8
   Octadecenoyl-CoA (n-C18:1CoA) <-> Trans-Octadec-2-enoyl-CoA  (cytosol)
   Genes: WP_090198323.1 or WP_090201316.1 or WP_090201548.1

14. 3-hydroxyacyl-CoA dehydratase (3-hydroxyoctadecanoyl-CoA) (ECOAH8), EC 4.2.1.134
   (S)-3-Hydroxyoctadecanoyl-CoA <-> H2O + Trans-Octadec-2-enoyl-CoA  (cytosol)
   Genes: WP_090201316.1 or WP_090201548.1

15. 3-cis-2-trans-enoyl-CoA isomerase (CTECOAI7), EC 5.3.3.8
   Hexadecenoyl-CoA (n-C16:1CoA) <-> Trans-Hexadec-2-enoyl-CoA  (cytosol)
   Genes: WP_090198323.1 or WP_090201316.1 or WP_090201548.1

16. Acyl-CoA dehydrogenase (hexadecanoyl-CoA) (ACOAD7f), EC 1.3.99.3
   FAD + Palmitoyl-CoA (n-C16:0CoA) <-> FADH2 + Trans-Hexadec-2-enoyl-CoA  (cytosol)
   Genes: WP_090199463.1

17. 3-hydroxyacyl-CoA dehydratase (3-hydroxyhexadecanoyl-CoA) (ECOAH7), EC 4.2.1.74
   (S)-3-Hydroxyhexadecanoyl-CoA <-> H2O + Trans-Hexadec-2-enoyl-CoA  (cytosol)
   Genes: WP_090200697.1 or WP_090201316.1 or WP_090201548.1

18. Acetyl-CoA C-acetyltransferase (ACACT1r), EC 2.3.1.9
   2 Acetyl-CoA <-> Acetoacetyl-CoA + CoA  (cytosol)
   Genes: WP_090195042.1 or WP_090199465.1 or WP_090201518.1 or WP_090201759.1

19. 3-hydroxyacyl-CoA dehydrogenase (acetoacetyl-CoA) (HACD1), EC 1.1.1.35
   Acetoacetyl-CoA + H+ + NADH <-> (S)-3-Hydroxybutanoyl-CoA + NAD+  (cytosol)
   Genes: WP_090201515.1

20. 3-hydroxyacyl-CoA dehydrogenase (acetoacetyl-CoA) (HACD1i), EC 1.1.1.35
   (S)-3-Hydroxybutanoyl-CoA + NAD+ -> Acetoacetyl-CoA + H+ + NADH  (cytosol)
   Genes: WP_090198323.1

21. Acetyl-CoA C-acyltransferase (butanoyl-CoA) (r) (ACACT2r), EC 2.3.1.9
   Acetyl-CoA + Butanoyl-CoA <-> 3-Oxohexanoyl-CoA + CoA  (cytosol)
   Genes: WP_090199465.1 or WP_090201518.1 or WP_090201759.1

22. 3-hydroxyacyl-CoA dehydrogenase (3-oxohexanoyl-CoA) (HACD2), EC 1.1.1.35
   3-Oxohexanoyl-CoA + H+ + NADH <-> (S)-3-Hydroxyhexanoyl-CoA + NAD+  (cytosol)
   Genes: WP_090201515.1

23. 3-hydroxyacyl-CoA dehydrogenase (3-oxohexanoyl-CoA) (HACD2i), EC 1.1.1.35
   (S)-3-Hydroxyhexanoyl-CoA + NAD+ -> 3-Oxohexanoyl-CoA + H+ + NADH  (cytosol)
   Genes: WP_090198323.1

24. Acetyl-CoA C-acyltransferase (hexanoyl-CoA) (r) (ACACT3r), EC 2.3.1.9
   Acetyl-CoA + Hexanoyl-CoA (n-C6:0CoA) <-> 3-Oxooctanoyl-CoA + CoA  (cytosol)
   Genes: WP_090199465.1 or WP_090201518.1

25. 3-hydroxyacyl-CoA dehydrogenase (3-oxooctanoyl-CoA) (HACD3), EC 1.1.1.35
   3-Oxooctanoyl-CoA + H+ + NADH <-> (S)-3-Hydroxyoctanoyl-CoA + NAD+  (cytosol)
   Genes: WP_090201515.1

26. 3-hydroxyacyl-CoA dehydrogenase (3-oxooctanoyl-CoA) (HACD3i), EC 1.1.1.35
   (S)-3-Hydroxyoctanoyl-CoA + NAD+ -> 3-Oxooctanoyl-CoA + H+ + NADH  (cytosol)
   Genes: WP_090198323.1

27. Acetyl-CoA C-acyltransferase (octanoyl-CoA) (r) (ACACT4r), EC 2.3.1.9
   Acetyl-CoA + Octanoyl-CoA (n-C8:0CoA) <-> 3-Oxodecanoyl-CoA + CoA  (cytosol)
   Genes: WP_090199465.1 or WP_090201518.1

28. 3-hydroxyacyl-CoA dehydrogenase (3-oxodecanoyl-CoA) (HACD4), EC 1.1.1.35
   3-Oxodecanoyl-CoA + H+ + NADH <-> (S)-3-Hydroxydecanoyl-CoA + NAD+  (cytosol)
   Genes: WP_090201515.1

29. 3-hydroxyacyl-CoA dehydratase (3-hydroxydecanoyl-CoA) (ECOAH4), EC 4.2.1.74
   (S)-3-Hydroxydecanoyl-CoA <-> Trans-Dec-2-enoyl-CoA + H2O  (cytosol)
   Genes: WP_090200697.1 or WP_090201316.1 or WP_090201548.1

30. Acyl-CoA dehydrogenase (decanoyl-CoA) (ACOAD4f), EC 1.3.99.3
   Decanoyl-CoA (n-C10:0CoA) + FAD <-> Trans-Dec-2-enoyl-CoA + FADH2  (cytosol)
   Genes: WP_090199463.1

31. 3-hydroxyacyl-CoA dehydrogenase (3-oxodecanoyl-CoA) (HACD4i), EC 1.1.1.35
   (S)-3-Hydroxydecanoyl-CoA + NAD+ -> 3-Oxodecanoyl-CoA + H+ + NADH  (cytosol)
   Genes: WP_090198323.1

32. Acetyl-CoA C-acyltransferase (decanoyl-CoA) (r) (ACACT5r), EC 2.3.1.9
   3-Oxododecanoyl-CoA + CoA -> Acetyl-CoA + Decanoyl-CoA (n-C10:0CoA)  (cytosol)
   Genes: WP_090199465.1 or WP_090201518.1

33. Acetyl-CoA C-acyltransferase (dodecanoyl-CoA) (r) (ACACT6r), EC 2.3.1.9
   Acetyl-CoA + Dodecanoyl-CoA (n-C12:0CoA) <-> 3-Oxotetradecanoyl-CoA + CoA  (cytosol)
   Genes: WP_090199465.1 or WP_090201518.1

34. 3-hydroxyacyl-CoA dehydrogenase (3-oxotetradecanoyl-CoA) (HACD6), EC 1.1.1.35
   3-Oxotetradecanoyl-CoA + H+ + NADH <-> (S)-3-Hydroxytetradecanoyl-CoA + NAD+  (cytosol)
   Genes: WP_090201515.1

35. 3-hydroxyacyl-CoA dehydrogenase (3-oxotetradecanoyl-CoA) (HACD6i), EC 1.1.1.35
   (S)-3-Hydroxytetradecanoyl-CoA + NAD+ -> 3-Oxotetradecanoyl-CoA + H+ + NADH  (cytosol)
   Genes: WP_090198323.1

36. Acetyl-CoA C-acyltransferase (tetradecanoyl-CoA) (r) (ACACT7r), EC 2.3.1.9
   Acetyl-CoA + Tetradecanoyl-CoA (n-C14:0CoA) <-> 3-Oxohexadecanoyl-CoA + CoA  (cytosol)
   Genes: WP_090199465.1 or WP_090201518.1

37. 3-hydroxyacyl-CoA dehydrogenase (3-oxohexadecanoyl-CoA) (HACD7), EC 1.1.1.35
   3-Oxohexadecanoyl-CoA + H+ + NADH <-> (S)-3-Hydroxyhexadecanoyl-CoA + NAD+  (cytosol)
   Genes: WP_090201515.1

38. 3-hydroxyacyl-CoA dehydrogenase (3-oxohexadecanoyl-CoA) (HACD7i), EC 1.1.1.35
   (S)-3-Hydroxyhexadecanoyl-CoA + NAD+ -> 3-Oxohexadecanoyl-CoA + H+ + NADH  (cytosol)
   Genes: WP_090198323.1

39. Acetyl-CoA acyltransferase (hexadecanoyl-CoA), (r) (ACACT8r)
   3-Oxooctadecanoyl-CoA + CoA <-> Acetyl-CoA + Palmitoyl-CoA (n-C16:0CoA)  (cytosol)
   Genes: WP_090199465.1

40. Acetyl-CoA carboxylase (ACCOAC), EC 6.4.1.2
   Acetyl-CoA + ATP + Bicarbonate -> ADP + H+ + Malonyl-CoA + Phosphate  (cytosol)
   Genes: WP_090197006.1 and WP_090197009.1 and WP_090201627.1 and WP_090201729.1

41. Malonyl-CoA-ACP transacylase (MCOATA), EC 2.3.1.86
   Acyl carrier protein + Malonyl-CoA <-> CoA + Malonyl-[acyl-carrier protein]  (cytosol)
   Genes: WP_090198839.1 or (WP_045996352.1 and WP_090198839.1)

42. Fatty acid biosynthesis (n-C12:0) (C120SN)
   Acetoacetyl-ACP + 14 H+ + 4 Malonyl-[acyl-carrier protein] + 10 NADPH -> 4 Acyl carrier protein + 4 CO2 + Dodecanoyl-ACP (n-C12:0ACP) + 5 H2O + 10 NADP+  (cytosol)
   Genes: (WP_090198257.1 and WP_090198831.1 and WP_090199531.1 and WP_090200482.1) or (WP_090198257.1 and WP_090199528.1 and WP_090199531.1 and WP_090200482.1) or (WP_090198831.1 and WP_090199524.1 and WP_090199531.1 and WP_090200482.1) or (WP_090199524.1 and WP_090199528.1 and WP_090199531.1 and WP_090200482.1)

43. Acetyl-CoA ACP transacylase (ACOATA), EC 2.3.1.86
   Acyl carrier protein + Acetyl-CoA <-> Acetyl-ACP + CoA  (cytosol)
   Genes: WP_090198597.1 or WP_090198831.1 or WP_090199528.1 or (WP_045996352.1 and WP_090198597.1)

44. Beta-ketoacyl-ACP synthase (KAS14), EC 2.3.1.86
   Acetyl-ACP + H+ + Malonyl-[acyl-carrier protein] -> Acyl carrier protein + Acetoacetyl-ACP + CO2  (cytosol)
   Genes: WP_090196020.1 or WP_090198308.1 or WP_090198597.1 or WP_090198831.1 or WP_090199528.1 or (WP_090198308.1 and WP_090198597.1)

45. Fatty acid biosynthesis (n-C14:0) (C140SN)
   Acetoacetyl-ACP + 17 H+ + 5 Malonyl-[acyl-carrier protein] + 12 NADPH -> 5 Acyl carrier protein + 5 CO2 + 6 H2O + Myristoyl-ACP (n-C14:0ACP) + 12 NADP+  (cytosol)
   Genes: (WP_090198257.1 and WP_090198831.1 and WP_090199531.1 and WP_090200482.1) or (WP_090198257.1 and WP_090199528.1 and WP_090199531.1 and WP_090200482.1) or (WP_090198831.1 and WP_090199524.1 and WP_090199531.1 and WP_090200482.1) or (WP_090199524.1 and WP_090199528.1 and WP_090199531.1 and WP_090200482.1)

46. Fatty acid biosynthesis (n-C14:1) (C141SN)
   Acetoacetyl-ACP + 16 H+ + 5 Malonyl-[acyl-carrier protein] + 11 NADPH -> 5 Acyl carrier protein + 5 CO2 + 6 H2O + 11 NADP+ + Cis-tetradec-7-enoyl-[acyl-carrier protein] (n-C14:1)  (cytosol)
   Genes: WP_090198257.1 and WP_090199524.1 and WP_090199528.1 and WP_090199531.1 and WP_090200482.1

47. Fatty acid biosynthesis (n-C16:0) (C160SN)
   Acetoacetyl-ACP + 20 H+ + 6 Malonyl-[acyl-carrier protein] + 14 NADPH -> 6 Acyl carrier protein + 6 CO2 + 7 H2O + 14 NADP+ + Palmitoyl-ACP (n-C16:0ACP)  (cytosol)
   Genes: (WP_090198257.1 and WP_090198831.1 and WP_090199531.1 and WP_090200482.1) or (WP_090198257.1 and WP_090199528.1 and WP_090199531.1 and WP_090200482.1) or (WP_090198831.1 and WP_090199524.1 and WP_090199531.1 and WP_090200482.1) or (WP_090199524.1 and WP_090199528.1 and WP_090199531.1 and WP_090200482.1)

48. Fatty acid biosynthesis (n-C16:1) (C161SN)
   Acetoacetyl-ACP + 19 H+ + 6 Malonyl-[acyl-carrier protein] + 13 NADPH -> 6 Acyl carrier protein + 6 CO2 + 7 H2O + Cis-hexadec-9-enoyl-[acyl-carrier protein] (n-C16:1) + 13 NADP+  (cytosol)
   Genes: WP_090198257.1 and WP_090199524.1 and WP_090199528.1 and WP_090199531.1 and WP_090200482.1

49. Fatty acid biosynthesis (n-C18:1) (C181SN)
   Acetoacetyl-ACP + 22 H+ + 7 Malonyl-[acyl-carrier protein] + 15 NADPH -> 7 Acyl carrier protein + 7 CO2 + 8 H2O + 15 NADP+ + Cis-octadec-11-enoyl-[acyl-carrier protein] (n-C18:1)  (cytosol)
   Genes: WP_090198257.1 and WP_090198831.1 and WP_090199524.1 and WP_090199528.1 and WP_090199531.1 and WP_090200482.1

50. 3-hydroxy-myristoyl-ACP synthesis (KAS16)
   Dodecanoyl-ACP (n-C12:0ACP) + 2 H+ + Malonyl-[acyl-carrier protein] + NADPH -> (R)-3-Hydroxytetradecanoyl-[acyl-carrier protein] + Acyl carrier protein + CO2 + NADP+  (cytosol)
   Genes: (WP_090198831.1 and WP_090200482.1) or (WP_090199528.1 and WP_090200482.1) or (WP_090195874.1 and WP_090198308.1 and WP_090198597.1) or (WP_090198308.1 and WP_090198597.1 and WP_090201758.1)

51. Beta-ketoacyl-ACP synthase (2) (KAS15), EC 2.3.1.180
   Acetyl-CoA + H+ + Malonyl-[acyl-carrier protein] -> Acetoacetyl-ACP + CO2 + CoA  (cytosol)
   Genes: WP_090198597.1 or WP_090198831.1 or (WP_090198308.1 and WP_090198597.1)

52. Malonyl-ACP decarboxylase (MACPD), EC 4.1.1.87
   H+ + Malonyl-[acyl-carrier protein] -> Acetyl-ACP + CO2  (cytosol)
   Genes: WP_090198308.1 or WP_090198597.1 or WP_090198831.1 or WP_090199528.1

53. 3-hydroxyacyl-CoA dehydrogenase (3-oxododecanoyl-CoA) (HACD5), EC 1.1.1.35
   3-Oxododecanoyl-CoA + H+ + NADH <-> (S)-3-Hydroxydodecanoyl-CoA + NAD+  (cytosol)
   Genes: WP_090201515.1

54. 3-hydroxyacyl-CoA dehydrogenase (3-oxododecanoyl-CoA) (HACD5i), EC 1.1.1.35
   (S)-3-Hydroxydodecanoyl-CoA + NAD+ -> 3-Oxododecanoyl-CoA + H+ + NADH  (cytosol)
   Genes: WP_090198323.1

55. 3-hydroxyacyl-CoA dehydrogenase (3-oxooctadecanoyl-CoA), peroxisomal (HACD8), EC 1.1.1.35
   3-Oxooctadecanoyl-CoA + H+ + NADH <-> (S)-3-Hydroxyoctadecanoyl-CoA + NAD+  (cytosol)
   Genes: WP_090201515.1

56. 3-hydroxyacyl-CoA dehydrogenase (3-oxooctadecanoyl-CoA) (HACD8i), EC 1.1.1.35
   (S)-3-Hydroxyoctadecanoyl-CoA + NAD+ -> 3-Oxooctadecanoyl-CoA + H+ + NADH  (cytosol)
   Genes: WP_090198323.1

Genes: WP_090195042.1, WP_090199465.1, WP_090201518.1, WP_090201759.1, WP_090197006.1, WP_090197009.1, WP_090201627.1, WP_090201729.1, WP_090199463.1, WP_090201807.1, WP_090198597.1, WP_090198831.1, WP_090199528.1, WP_045996352.1, WP_090198257.1, WP_090199531.1, WP_090200482.1, WP_090199524.1, WP_090198323.1, WP_090201316.1, WP_090201548.1, WP_090200697.1, WP_090201515.1, WP_090196020.1, WP_090198308.1, WP_090195874.1, WP_090201758.1, WP_090198839.1